Acetyl-CoA biosynthesis in Fibrisoma limi BUZ 3

Class: Metabolic intermediate biosynthesis. Proteins placed by automatic annotation (unreviewed entries).

Sub-pathway: acetyl-CoA from acetate
Step 1 of 2: acetate kinase (EC 2.7.2.1). Genes: ack (BN8_01036, I2GDT9)
  acetate + ATP = acetyl phosphate + ADP [RHEA:11352]
Step 2 of 2: phosphate acetyltransferase (EC 2.3.1.8). Genes: pta (BN8_01037, I2GDU0)
  acetyl-CoA + phosphate = acetyl phosphate + CoA [RHEA:19521]
